Aminoacyl-tRNA biosynthesis - Hoskinsella hominis
KEGG pathway ehn00970
Organism: Hoskinsella hominis (Prokaryotes > Bacteria > other Bacillota > Hoskinsella)
Genes are placed on KEGG's reference pathway by orthology. The organism may not use every step.
Class: Genetic Information Processing > Translation

Reactions:
* L-Tyrosine => L-Tyrosyl-tRNA(Tyr). ATP + L-Tyrosine + tRNA(Tyr) <=> AMP + Diphosphate + L-Tyrosyl-tRNA(Tyr) (R02918, EC 6.1.1.1). Catalysed by tyrosyl-tRNA synthetase: H9Q80_17765.
* L-Alanine => L-Alanyl-tRNA. ATP + L-Alanine + tRNA(Ala) <=> AMP + Diphosphate + L-Alanyl-tRNA (R03038, EC 6.1.1.7). Catalysed by alanyl-tRNA synthetase: alaS (H9Q80_16440).
* L-Arginine => L-Arginyl-tRNA(Arg). ATP + L-Arginine + tRNA(Arg) <=> AMP + Diphosphate + L-Arginyl-tRNA(Arg) (R03646, EC 6.1.1.19). Catalysed by arginyl-tRNA synthetase: H9Q80_02785.
* L-Asparaginyl-tRNA(Asn) => L-Aspartyl-tRNA(Asn). L-Asparaginyl-tRNA(Asn) + L-Glutamate + Orthophosphate + ADP <=> L-Aspartyl-tRNA(Asn) + L-Glutamine + ATP + H2O (R04212, EC 6.3.5.6). Catalysed by aspartyl-tRNA(Asn)/glutamyl-tRNA(Gln) amidotransferase subunit A: gatA (H9Q80_12870); aspartyl-tRNA(Asn)/glutamyl-tRNA(Gln) amidotransferase subunit B: gatB (H9Q80_12875).
* L-Cysteine => L-Cysteinyl-tRNA(Cys). ATP + L-Cysteine + tRNA(Cys) <=> AMP + Diphosphate + L-Cysteinyl-tRNA(Cys) (R03650, EC 6.1.1.16). Catalysed by cysteinyl-tRNA synthetase: H9Q80_19355.
* Glutaminyl-tRNA => L-Glutamyl-tRNA(Gln). Glutaminyl-tRNA + L-Glutamate + Orthophosphate + ADP <=> L-Glutamyl-tRNA(Gln) + L-Glutamine + ATP + H2O (R03905, EC 6.3.5.7). Catalysed by aspartyl-tRNA(Asn)/glutamyl-tRNA(Gln) amidotransferase subunit A: gatA; aspartyl-tRNA(Asn)/glutamyl-tRNA(Gln) amidotransferase subunit B: gatB.
* Glycine => Glycyl-tRNA(Gly). ATP + Glycine + tRNA(Gly) <=> AMP + Diphosphate + Glycyl-tRNA(Gly) (R03654, EC 6.1.1.14). Catalysed by glycyl-tRNA synthetase: H9Q80_17260.
* L-Histidine => L-Histidyl-tRNA(His). ATP + L-Histidine + tRNA(His) <=> AMP + Diphosphate + L-Histidyl-tRNA(His) (R03655, EC 6.1.1.21). Catalysed by histidyl-tRNA synthetase: H9Q80_17595.
* L-Leucine => L-Leucyl-tRNA. ATP + L-Leucine + tRNA(Leu) <=> AMP + Diphosphate + L-Leucyl-tRNA (R03657, EC 6.1.1.4). Catalysed by leucyl-tRNA synthetase: H9Q80_17615.
* L-Lysine => L-Lysyl-tRNA. ATP + L-Lysine + tRNA(Lys) <=> AMP + Diphosphate + L-Lysyl-tRNA (R03658, EC 6.1.1.6). Catalysed by lysyl-tRNA synthetase, class II: lysS (H9Q80_01860).
* L-Methionine => L-Methionyl-tRNA. ATP + L-Methionine + tRNA(Met) <=> AMP + Diphosphate + L-Methionyl-tRNA (R03659, EC 6.1.1.10). Catalysed by methionyl-tRNA synthetase: metG (H9Q80_02590).
* L-Methionyl-tRNA + 10-Formyltetrahydrofolate <=> Tetrahydrofolate + N-Formylmethionyl-tRNA (R03940, EC 2.1.2.9). Catalysed by methionyl-tRNA formyltransferase: H9Q80_16000.
* L-Phenylalanine => L-Phenylalanyl-tRNA(Phe). ATP + L-Phenylalanine + tRNA(Phe) <=> AMP + Diphosphate + L-Phenylalanyl-tRNA(Phe) (R03660, EC 6.1.1.20). Catalysed by phenylalanyl-tRNA synthetase alpha chain: pheS (H9Q80_18275); phenylalanyl-tRNA synthetase beta chain: pheT (H9Q80_18270).
* L-Serine => L-Seryl-tRNA(Ser). ATP + L-Serine + tRNA(Ser) <=> AMP + Diphosphate + L-Seryl-tRNA(Ser) (R03662, EC 6.1.1.11). Catalysed by seryl-tRNA synthetase: serS (H9Q80_06095).
* L-Threonine => L-Threonyl-tRNA(Thr). ATP + L-Threonine + tRNA(Thr) <=> AMP + Diphosphate + L-Threonyl-tRNA(Thr) (R03663, EC 6.1.1.3). Catalysed by threonyl-tRNA synthetase: thrS (H9Q80_15150).
* L-Valine => L-Valyl-tRNA(Val). ATP + L-Valine + tRNA(Val) <=> AMP + Diphosphate + L-Valyl-tRNA(Val) (R03665, EC 6.1.1.9). Catalysed by valyl-tRNA synthetase: H9Q80_14720.
* L-Aspartate => L-Aspartyl-tRNA(Asp). tRNA(Asp) + L-Aspartate + ATP <=> L-Aspartyl-tRNA(Asp) + Diphosphate + AMP (R05577, EC 6.1.1.12). Catalysed by aspartyl-tRNA synthetase: aspS (H9Q80_17590).
* L-Glutamate => L-Glutamyl-tRNA(Glu). tRNA(Glu) + L-Glutamate + ATP <=> L-Glutamyl-tRNA(Glu) + Diphosphate + AMP (R05578, EC 6.1.1.17). Catalysed by glutamyl-tRNA synthetase: H9Q80_11240.
* L-Serine => L-Seryl-tRNA(Sec). ATP + L-Serine + tRNA(Sec) <=> AMP + Diphosphate + L-Seryl-tRNA(Sec) (R08218, EC 6.1.1.11). Catalysed by seryl-tRNA synthetase: serS.

Other genes on the map:
* H9Q80_09095: tRNA-Ala [K14218]
* H9Q80_09105: tRNA-Ala [K14218]
* H9Q80_11305: tRNA-Ala [K14218]
* H9Q80_10165: tRNA-Arg [K14219]
* H9Q80_13975: tRNA-Arg [K14219]
* H9Q80_14660: tRNA-Arg [K14219]
* H9Q80_09640: tRNA-Asn [K14220]
* H9Q80_13220: tRNA-Asn [K14220]
* H9Q80_10790: tRNA-Asp [K14221]
* H9Q80_12405: tRNA-Cys [K14222]
* H9Q80_11215: tRNA-Gln [K14223]
* H9Q80_11910: tRNA-Gln [K14223]
* H9Q80_13230: tRNA-Glu [K14224]
* H9Q80_13360: tRNA-Glu [K14224]
* H9Q80_17200: tRNA-Glu [K14224]
* H9Q80_10795: tRNA-Gly [K14225]
* H9Q80_11920: tRNA-Gly [K14225]
* H9Q80_18030: tRNA-Gly [K14225]
* H9Q80_15010: tRNA-His [K14226]
* H9Q80_09090: tRNA-Ile [K14227]
* H9Q80_09100: tRNA-Ile [K14227]
* H9Q80_10675: tRNA-Leu [K14228]
* H9Q80_10690: tRNA-Leu [K14228]
* H9Q80_12400: tRNA-Leu [K14228]
* H9Q80_13740: tRNA-Leu [K14228]
* H9Q80_16020: tRNA-Leu [K14228]
* H9Q80_11915: tRNA-Lys [K14229]
* H9Q80_13985: tRNA-Met [K14230]
* H9Q80_13990: tRNA-Ile [K14230]
* H9Q80_14000: tRNA-Met [K14230]
* H9Q80_14005: tRNA-Phe [K14231]
* H9Q80_13980: tRNA-Pro [K14232]
* H9Q80_13995: tRNA-Ser [K14233]
* H9Q80_15015: tRNA-Ser [K14233]
* H9Q80_10905: tRNA-Thr [K14234]
* H9Q80_11900: tRNA-Thr [K14234]
* H9Q80_14440: tRNA-Thr [K14234]
* H9Q80_16260: tRNA-Trp [K14235]
* H9Q80_11905: tRNA-Tyr [K14236]
* H9Q80_11895: tRNA-Val [K14237]
